Organism: Mus musculus (translated from human by orthology)

Regulation collected from pathway and interaction resources:
- Ar (Androgen receptor) regulates transcription of [this gene product] [HTRIdb; PMID 20610535]

Target: Rftn2
Identifier: Q8CHX7
Protein name: Raftlin-2